# Penicillin and cephalosporin biosynthesis - Xanthomonas translucens pv. undulosa
KEGG pathway xtn00311
Organism: Xanthomonas translucens pv. undulosa (Prokaryotes > Bacteria > other Gammaproteobacteria > Xanthomonas)
The steps and any description are KEGG's general ones. This genome's genes are matched to them by orthology.
Class: Metabolism > Biosynthesis of other secondary metabolites

Reactions:
* Penicillin => 6-Aminopenicillanate. Penicillin + H2O <=> Carboxylate + 6-Aminopenicillanate (R02170, EC 3.5.1.11). Catalysed by penicillin G amidase: FD63_00225, FD63_12175.
* Penicillin => Penicilloic acid. Penicillin + H2O <=> Penicilloic acid (R06363, EC 3.5.2.6). Catalysed by beta-lactamase class A: FD63_03625.
